A KEGG organism pathway
Organism: Pyrenophora teres (Eukaryotes > Fungi > Ascomycetes > Dothideomycetes)
Genes are placed on KEGG's reference pathway by orthology. The organism may not use every step.

Reaction sequence 1:
1) UDP => dUDP. dUDP + Thioredoxin disulfide + H2O <=> Thioredoxin + UDP (R02018, EC 1.17.4.1). Catalysed by ribonucleoside-diphosphate reductase subunit M1: PTT_14367; ribonucleoside-diphosphate reductase subunit M2: PTT_10664.
2) dUDP <=> dUTP. ATP + dUDP <=> ADP + dUTP (R02331, EC 2.7.4.6). Catalysed by nucleoside-diphosphate kinase: PTT_11324.
3) dUTP => dUMP. dUTP + H2O <=> dUMP + Diphosphate (R02100, EC 3.6.1.23). Catalysed by dUTP diphosphatase: PTT_15598.
4) dUMP => dTMP. dUMP + 5,10-Methylenetetrahydrofolate <=> Dihydrofolate + dTMP (R02101, EC 2.1.1.45). Catalysed by thymidylate synthase: PTT_09291.
5) dTMP => dTDP. ATP + dTMP <=> ADP + dTDP (R02094, EC 2.7.4.9). Catalysed by dTMP kinase: PTT_07709.
6) dTDP <=> dTTP. ATP + dTDP <=> ADP + dTTP (R02093, EC 2.7.4.6). Catalysed by nucleoside-diphosphate kinase: PTT_11324.

Reaction sequence 2:
1) UMP <=> UDP. ATP + UMP <=> ADP + UDP (R00158, EC 2.7.4.14). Catalysed by UMP-CMP kinase: PTT_12652, PTT_20079.
2) UDP <=> UTP. ATP + UDP <=> ADP + UTP (R00156, EC 2.7.4.6). Catalysed by nucleoside-diphosphate kinase: PTT_11324.
3) UTP => CTP. ATP + UTP + Ammonia <=> ADP + Orthophosphate + CTP (R00571, EC 6.3.4.2). Catalysed by CTP synthase: PTT_14388, PTT_15272. Alternatively: ATP + UTP + L-Glutamine + H2O <=> ADP + Orthophosphate + CTP + L-Glutamate (R00573, EC 6.3.4.2). Catalysed by CTP synthase: PTT_14388, PTT_15272.
4) CTP <=> CDP. ATP + CDP <=> ADP + CTP (R00570, EC 2.7.4.6). Catalysed by nucleoside-diphosphate kinase: PTT_11324.

Reaction sequence 3:
1) ADP => dADP. dADP + Thioredoxin disulfide + H2O <=> Thioredoxin + ADP (R02017, EC 1.17.4.1). Catalysed by ribonucleoside-diphosphate reductase subunit M1: PTT_14367; ribonucleoside-diphosphate reductase subunit M2: PTT_10664.
2) dADP => dATP. ATP + dADP <=> ADP + dATP (R01137, EC 2.7.4.6). Catalysed by nucleoside-diphosphate kinase: PTT_11324.
3) New starting compound: GDP => dGDP. dGDP + Thioredoxin disulfide + H2O <=> GDP + Thioredoxin (R02019, EC 1.17.4.1). Catalysed by ribonucleoside-diphosphate reductase subunit M1: PTT_14367; ribonucleoside-diphosphate reductase subunit M2: PTT_10664.
4) dGDP => dGTP. ATP + dGDP <=> ADP + dGTP (R01857, EC 2.7.4.6). Catalysed by nucleoside-diphosphate kinase: PTT_11324.
5) New starting compound: CDP => dCDP. dCDP + Thioredoxin disulfide + H2O <=> Thioredoxin + CDP (R02024, EC 1.17.4.1). Catalysed by ribonucleoside-diphosphate reductase subunit M1: PTT_14367; ribonucleoside-diphosphate reductase subunit M2: PTT_10664.
6) dCDP <=> dCTP. ATP + dCDP <=> ADP + dCTP (R02326, EC 2.7.4.6). Catalysed by nucleoside-diphosphate kinase: PTT_11324.
7) New starting compound: UDP => dUDP. Reaction R02018 (PTT_14367, PTT_10664), as in step 1 of reaction sequence 1.
8) dUDP <=> dUTP. Reaction R02331 (PTT_11324), as in step 2 of reaction sequence 1.

Reaction sequence 4:
1) L-Glutamine => Carbamoyl phosphate. 2 ATP + L-Glutamine + HCO3- + H2O <=> 2 ADP + Orthophosphate + L-Glutamate + Carbamoyl phosphate (R00575, EC 6.3.5.5). Catalysed by carbamoyl-phosphate synthase large subunit: PTT_10529; carbamoyl-phosphate synthase / aspartate carbamoyltransferase: PTT_17704.
2) Carbamoyl phosphate => N-Carbamoyl-L-aspartate. Carbamoyl phosphate + L-Aspartate <=> Orthophosphate + N-Carbamoyl-L-aspartate (R01397, EC 2.1.3.2). Catalysed by carbamoyl-phosphate synthase / aspartate carbamoyltransferase: PTT_17704.
3) N-Carbamoyl-L-aspartate <=> (S)-Dihydroorotate. (S)-Dihydroorotate + H2O <=> N-Carbamoyl-L-aspartate (R01993, EC 3.5.2.3). Catalysed by dihydroorotase: PTT_13686.
4) (S)-Dihydroorotate <=> Orotate. (S)-Dihydroorotate + Fumarate <=> Orotate + Succinate (R01867, EC 1.3.98.1). Catalysed by dihydroorotate dehydrogenase (fumarate): PTT_01403. Alternatively: (S)-Dihydroorotate + Quinone <=> Orotate + Hydroquinone (R01868, EC 1.3.5.2). Catalysed by dihydroorotate dehydrogenase: PTT_18422.
5) Orotate + 5-Phospho-alpha-D-ribose 1-diphosphate <=> Orotidine 5'-phosphate. Orotidine 5'-phosphate + Diphosphate <=> Orotate + 5-Phospho-alpha-D-ribose 1-diphosphate (R01870, EC 2.4.2.10). Catalysed by orotate phosphoribosyltransferase: PTT_10636; uridine monophosphate synthetase: PTT_10167.
6) Orotidine 5'-phosphate => UMP. Orotidine 5'-phosphate <=> UMP + CO2 (R00965, EC 4.1.1.23). Catalysed by uridine monophosphate synthetase: PTT_10167.

Further reactions:
- 5,6-Dihydrouracil <=> 3-Ureidopropionate. 5,6-Dihydrouracil + H2O <=> 3-Ureidopropionate (R02269, EC 3.5.2.2). Catalysed by dihydropyrimidinase: PTT_19841.
- (R)-5,6-Dihydrothymine <=> (R)-3-Ureidoisobutyrate. (R)-5,6-Dihydrothymine + H2O <=> (R)-3-Ureidoisobutyrate (R03055, EC 3.5.2.2). Catalysed by dihydropyrimidinase: PTT_19841.
- 3-Oxopropanoate => 3-Hydroxypropanoate. 3-Hydroxypropanoate + NADP+ <=> 3-Oxopropanoate + NADPH + H+ (R09289, EC 1.1.1.-). Catalysed by 3-hydroxy acid dehydrogenase / malonic semialdehyde reductase: PTT_15017.
- Uracil => UMP. UMP + Diphosphate <=> Uracil + 5-Phospho-alpha-D-ribose 1-diphosphate (R00966, EC 2.4.2.9). Catalysed by uracil phosphoribosyltransferase: PTT_15162, PTT_16415.
- UMP => Uridine. UMP + H2O <=> Uridine + Orthophosphate (R00963, EC 3.1.3.5). Catalysed by 5'/3'-nucleotidase: PTT_06828.
- Uridine => UMP. ATP + Uridine <=> ADP + UMP (R00964, EC 2.7.1.48). Catalysed by uridine kinase: PTT_17747.
- Uracil <=> Pseudouridine 5'-phosphate. Uracil + D-Ribose 5-phosphate <=> Pseudouridine 5'-phosphate + H2O (R01055, EC 4.2.1.70). Catalysed by pseudouridylate synthase / pseudouridine kinase: PTT_08230.
- Uridine => UMP. UTP + Uridine <=> UDP + UMP (R00967). Catalysed by uridine kinase: PTT_17747.
- Uridine => UMP. GTP + Uridine <=> GDP + UMP (R00968, EC 2.7.1.48). Catalysed by uridine kinase: PTT_17747.
- Uridine => UMP. ITP + Uridine <=> IDP + UMP (R00970). Catalysed by uridine kinase: PTT_17747.
- Uridine => Uracil. Uridine + H2O <=> Uracil + D-Ribose (R01080, EC 3.2.2.3). Catalysed by uridine nucleosidase: PTT_14737.
- Uridine => UMP. dGTP + Uridine <=> dGDP + UMP (R01880). Catalysed by uridine kinase: PTT_17747.
- Uridine => UMP. dTTP + Uridine <=> dTDP + UMP (R02097). Catalysed by uridine kinase: PTT_17747.
- Uridine => UMP. dCTP + Uridine <=> dCDP + UMP (R02327). Catalysed by uridine kinase: PTT_17747.
- Uridine => UMP. dUTP + Uridine <=> dUDP + UMP (R02332). Catalysed by uridine kinase: PTT_17747.
- UDP => UMP. UDP + H2O <=> UMP + Orthophosphate (R00155, EC 3.6.1.5). Catalysed by Golgi apyrase: PTT_04005.
- dUMP => dUDP. ATP + dUMP <=> ADP + dUDP (R02098, EC 2.7.4.9). Catalysed by dTMP kinase: PTT_07709.
- dUMP => Deoxyuridine. dUMP + H2O <=> Deoxyuridine + Orthophosphate (R02102, EC 3.1.3.5, 3.1.3.89). Catalysed by 5'/3'-nucleotidase: PTT_06828; 5'-deoxynucleotidase: PTT_09565.
- dTMP => Thymidine. dTMP + H2O <=> Thymidine + Orthophosphate (R01569, EC 3.1.3.5, 3.1.3.89). Catalysed by 5'/3'-nucleotidase: PTT_06828; 5'-deoxynucleotidase: PTT_09565.
- dTDP => dTMP. dTDP + H2O <=> dTMP + Orthophosphate (R02092, EC 3.6.1.5). Catalysed by Golgi apyrase: PTT_04005.
- dTTP => dTDP. dTTP + H2O <=> dTDP + Orthophosphate (R02095, EC 3.6.1.5). Catalysed by Golgi apyrase: PTT_04005.
- dTTP => dTMP. dTTP + H2O <=> dTMP + Diphosphate (R11323, EC 3.6.1.-). Catalysed by nucleoside triphosphate pyrophosphatase: PTT_07442.
- UTP => UDP. UTP + H2O <=> UDP + Orthophosphate (R00159, EC 3.6.1.5). Catalysed by Golgi apyrase: PTT_04005.
- UTP => UMP. UTP + H2O <=> UMP + Diphosphate (R00662, EC 3.6.1.-). Catalysed by nucleoside triphosphate pyrophosphatase: PTT_07442.
- CTP => CMP. CTP + H2O <=> CMP + Diphosphate (R00515, EC 3.6.1.-). Catalysed by nucleoside triphosphate pyrophosphatase: PTT_07442.
- Cytidine => CMP. ATP + Cytidine <=> ADP + CMP (R00513, EC 2.7.1.48). Catalysed by uridine kinase: PTT_17747.
- CMP => Cytidine. CMP + H2O <=> Cytidine + Orthophosphate (R00511, EC 3.1.3.5). Catalysed by 5'/3'-nucleotidase: PTT_06828.
- Cytidine => CMP. UTP + Cytidine <=> UDP + CMP (R00516). Catalysed by uridine kinase: PTT_17747.
- CMP <=> CDP. ATP + CMP <=> ADP + CDP (R00512, EC 2.7.4.14). Catalysed by UMP-CMP kinase: PTT_12652, PTT_20079.
- CDP => CMP. CDP + H2O <=> CMP + Orthophosphate (R00514, EC 3.6.1.5). Catalysed by Golgi apyrase: PTT_04005.
- dCMP => dUMP. dCMP + H2O <=> dUMP + Ammonia (R01663, EC 3.5.4.12). Catalysed by dCMP deaminase: PTT_17018.
- dCMP => Deoxycytidine. dCMP + H2O <=> Deoxycytidine + Orthophosphate (R01664, EC 3.1.3.5, 3.1.3.89). Catalysed by 5'/3'-nucleotidase: PTT_06828; 5'-deoxynucleotidase: PTT_09565.
- dCMP <=> dCDP. ATP + dCMP <=> ADP + dCDP (R01665, EC 2.7.4.14). Catalysed by UMP-CMP kinase: PTT_12652, PTT_20079.
- 2'-Deoxy-5-hydroxymethylcytidine-5'-diphosphate => 2'-Deoxy-5-hydroxymethylcytidine-5'-triphosphate. 2'-Deoxy-5-hydroxymethylcytidine-5'-diphosphate + ATP <=> 2'-Deoxy-5-hydroxymethylcytidine-5'-triphosphate + ADP (R00139, EC 2.7.4.6). Catalysed by nucleoside-diphosphate kinase: PTT_11324.
- Deoxycytidine => Deoxyuridine. Deoxycytidine + H2O <=> Deoxyuridine + Ammonia (R02485, EC 3.5.4.5). Catalysed by cytidine deaminase: PTT_17317.
- Cytidine => CMP. GTP + Cytidine <=> GDP + CMP (R00517, EC 2.7.1.48). Catalysed by uridine kinase: PTT_17747.
- Cytidine => CMP. dATP + Cytidine <=> dADP + CMP (R01548). Catalysed by uridine kinase: PTT_17747.
- Cytidine => Uridine. Cytidine + H2O <=> Uridine + Ammonia (R01878, EC 3.5.4.5). Catalysed by cytidine deaminase: PTT_17317.
- Cytidine => CMP. dGTP + Cytidine <=> dGDP + CMP (R02091). Catalysed by uridine kinase: PTT_17747.
- Cytidine => CMP. dCTP + Cytidine <=> dCDP + CMP (R02371). Catalysed by uridine kinase: PTT_17747.
- Cytidine => CMP. dUTP + Cytidine <=> dUDP + CMP (R02372). Catalysed by uridine kinase: PTT_17747.
- CTP => CDP. CTP + H2O <=> CDP + Orthophosphate (R00569, EC 3.6.1.5). Catalysed by Golgi apyrase: PTT_04005.
- Pseudouridine => Pseudouridine 5'-phosphate. ATP + Pseudouridine <=> ADP + Pseudouridine 5'-phosphate (R03315, EC 2.7.1.83). Catalysed by pseudouridylate synthase / pseudouridine kinase: PTT_08230.
- 3'-UMP => Uridine. 3'-UMP + H2O <=> Uridine + Orthophosphate (R01877, EC 3.1.3.6). Catalysed by 5'/3'-nucleotidase: PTT_06828.
- 3'-CMP => Cytidine. 3'-CMP + H2O <=> Cytidine + Orthophosphate (R02370, EC 3.1.3.6). Catalysed by 5'/3'-nucleotidase: PTT_06828.

The pathway described above: Pyrimidine metabolism - Pyrenophora teres
KEGG pathway pte00240
Class: Metabolism > Nucleotide metabolism

Modules complete in this genome:
- Pyrimidine ribonucleotide biosynthesis, UMP => UDP/UTP,CDP/CTP (M00052)
- Deoxyribonucleotide biosynthesis, ADP/GDP/CDP/UDP => dATP/dGTP/dCTP/dUTP (M00053)
- Pyrimidine deoxyribonucleotide biosynthesis, UDP => dTTP (M00938)
